Hydrogen sulfide biosynthesis in Octadecabacter antarcticus 307

Class: Sulfur metabolism. Proteins placed by automatic annotation (unreviewed entries).

Sub-pathway: sulfite from sulfate
Step 1 of 3: sulfate adenylyltransferase (EC 2.7.7.4); adenylyl-sulfate kinase (EC 2.7.1.25). Genes: cysC (OAN307_c08620, M9R488)
  sulfate + ATP + H(+) = adenosine 5'-phosphosulfate + diphosphate [RHEA:18133]
  adenosine 5'-phosphosulfate + ATP = 3'-phosphoadenylyl sulfate + ADP + H(+) [RHEA:24152]
